# Mycoplasmopsis cynos 85384

Carbohydrate-active enzymes of this genome, by CAZy family (locus or protein name [GenBank protein]).
Taxonomy ID: 171284
Lineage: cellular organisms; Bacteria; Bacillati; Mycoplasmatota; Mycoplasmoidales; Metamycoplasmataceae; Mycoplasmopsis
Glycoside Hydrolases (GH) in 16 proteins; GlycosylTransferases (GT) in 2 proteins; Carbohydrate Esterases (CE) in 2 proteins; Carbohydrate-Binding Modules (CBM) in 4 proteins

GH2+CBM71
  RRG58_00630 (fragment) [WQQ13242.1]
GH13
  RRG58_03360 [WQQ12986.1]
  RRG58_00005 (fragment) [WQQ13130.1]
  RRG58_03295 (fragment) [WQQ12973.1]
  RRG58_05615 [WXA52465.1]
  RRG58_05100 [WXA52366.1]
  RRG58_05575 [WXA52457.1]
GH20
  RRG58_03560 [WQQ13019.1]
GH33
  RRG58_02145 [WQQ12757.1]
  RRG58_02140 [WQQ12756.1]
GH65
  RRG58_03365 [WQQ12987.1]
  RRG58_05620 [WXA52466.1]
GH84
  RRG58_00370 [WQQ13194.1]
GTnc
  RRG58_02590 [WQQ12842.1]
  RRG58_06015 [WXA52544.1]
CE9
  RRG58_01315 (NagA) [WQQ13367.1]
  RRG58_05305 [WXA52405.1]
CBM32+GH20
  RRG58_03515 [WQQ13010.1]
CBM48+GH13
  RRG58_03355 [WQQ12985.1]
  RRG58_05610 [WXA52464.1]